Shigellosis - Bubalus kerabau (carabao)
KEGG pathway bke05131
Organism: Bubalus kerabau (carabao) (Eukaryotes > Animals > Mammals > Artiodactyla)
Derived from the reference map by orthology, which does not show that the pathway is active here.
Only part of this genome's gene assignments is listed here.
Class: Human Diseases > Infectious disease: bacterial

## Interactions and regulation (reference wiring, genes placed by orthology)
  The complex of VCL + TLN2/TLN1 activates ACTB/ACTG1.
  The complex of ITGA5 + ITGB1/129637122 [ITGB1] activates SRC and PTK2.
  The complex of ITGA5 + ITGB1/129637122 [ITGB1] binds ACTN1/ACTN4, ILK and TLN2/TLN1.
  TLN2/TLN1 binds VCL.
  ILK activates ACTB/ACTG1.
  ACTN1/ACTN4 activates ACTB/ACTG1.
  PTK2 binds TLN2/TLN1.
  PTK2 activates HCLS1/CTTN, the complex of BCAR1 + CRKL/CRK and PXN by phosphorylation.
  PTK2 indirectly activates RHOA.
  RHOA activates ROCK1/ROCK2.
  ROCK1/ROCK2 activates MYL2 group (MYL2, MYL7, MYL9, MYL11) by phosphorylation.
  MYL2 group indirectly activates ACTB/ACTG1.
  PXN activates the complex of BCAR1 + CRKL/CRK.
  PXN indirectly activates 129650209 [CDC42].
  The complex of BCAR1 + CRKL/CRK activates ELMO1/ELMO2.
  HCLS1/CTTN activates CRKL/CRK and ACTR2 group (ACTR2, ACTR3, ACTR3B, ARPC5L, ARPC5, ARPC4, ARPC3, ARPC1A, ARPC1B, ARPC2, 129649803 [ACTR3]).
  ACTR2 group activates ACTB/ACTG1.
  SRC binds TLN2/TLN1.
  SRC activates HCLS1/CTTN, the complex of BCAR1 + CRKL/CRK and PXN by phosphorylation.
  SRC indirectly activates RHOA.
  The complex of DOCK1 + ELMO1/ELMO2 activates RAC1.
  RAC1 activates WASF1/WASF2.
  WASF1/WASF2 activates ACTR2 group.
  129650209 [CDC42] binds WASL.
  WASL activates ACTR2 group.
  WASL binds VCL.
  VCL binds PFN4 group (PFN4, PFN3, PFN2, PFN1, 129640154 [PFN]).
  1-Phosphatidyl-1D-myo-inositol 5-phosphate activates EGFR.
  EGFR activates PIK3CA group (PIK3CA, PIK3CB, PIK3CD, PIK3R2, PIK3R1, PIK3R3).
  PIK3CA group activates Phosphatidylinositol-3,4,5-trisphosphate.
  Phosphatidylinositol-3,4,5-trisphosphate activates CYTH2 group (CYTH2, CYTH3, CYTH4, CYTH1) and AKT2/AKT1/AKT3.
  CYTH2 group activates ARF6.
  ARF6 activates ARF1/129648873 [ARF1_2].
  ARF1/129648873 [ARF1_2] activates WASF1/WASF2.
  AKT2/AKT1/AKT3 activates MDM2 by phosphorylation.
  AKT2/AKT1/AKT3 indirectly activates RPS6KB1/RPS6KB2 by phosphorylation.
  AKT2/AKT1/AKT3 inhibits FOXO1 group (FOXO1, FOXO3, FOXO4, FOXO6) and GSK3A/GSK3B by phosphorylation.
  PLCB2 group (PLCB2, PLCB1, PLCB4, PLCB3, PLCD1, PLCD4, PLCD3, PLCE1, PLCG1, PLCG2, PLCZ1) activates D-myo-Inositol 1,4,5-trisphosphate.
  D-myo-Inositol 1,4,5-trisphosphate activates ITPR1/ITPR2.
  ITPR1/ITPR2 activates Calcium cation.
  BNIP3 activates PPID.
  The complex of HKDC1 group (HKDC1, HK1, HK2, HK3) + VDAC1 indirectly inhibits BAX.
  IL1B activates IL1R1.
  IL1R1 indirectly activates TRAF6.
  TRAF6 activates the complex of TAB1/TAB2/TAB3 + MAP3K7.
  The complex of TAB1/TAB2/TAB3 + MAP3K7 activates CHUK/IKBKB by phosphorylation.
  Lipopolysaccharide activates CD14.
  CD14 activates TLR4.
  TLR4 indirectly activates TRAF6.
  129627976 [CASP4] indirectly activates IL1B and IL18.
  TNF activates TNFRSF1A.
  TNFRSF1A activates the complex of TRAF2/TRAF5 + RIPK1 + TRADD.
  The complex of TRAF2/TRAF5 + RIPK1 + TRADD activates the complex of TAB1/TAB2/TAB3 + MAP3K7.
  The complex of UBE2N + UBE2V1 activates TRAF2/TRAF5 by ubiquitination.
  TNIP1 inhibits IKBKG.
  The complex of CHUK/IKBKB + IKBKG phosphorylates NFKBIA/NFKBIB.
  NFKBIA/NFKBIB dissociates from the complex of NFKB1 + RELA.
  The complex of NFKB1 + RELA induces expression of TNF and CXCL8.
  The complex of RBX1 group (RBX1, CUL1, SKP1, 129659069 [CUL1]) + FBXW11/BTRC + UBE2D4 group (UBE2D4, UBE2D1, UBE2D3, 129639235 [UBE2D]) activates NFKBIA/NFKBIB by ubiquitination.
  U2AF1L4/U2AF1 induces expression of CXCL8, CCL5, CSF2 and IL1B.
  Diacylglycerol activates PRKCD/PRKCE/PRKCQ.
  PRKCD/PRKCE/PRKCQ indirectly activates TRAF2.
  TRAF2 activates RIPK1.
  RIPK1 activates the complex of TAB1/TAB2/TAB3 + MAP3K7.
  RNF31 activates RIPK1 by ubiquitination.
  Diacylglycerol indirectly activates the complex of BCL10 + MALT1.
  The complex of BCL10 + MALT1 activates TRAF6.
  The complex of UBE2V1 + UBE2N activates TRAF6.
  H3-4 group (H3-4, 129639200 [H3], 129645572 [H3], 129645574 [H3], 129645577 [H3], 129645578 [H3], 129652912 [H3], 129652933 [H3], 129654803 [H3]) induces expression of CXCL8.
  NOD1 activates RIPK2.
  RIPK2 activates CHUK/IKBKB by phosphorylation.
  RIPK2 indirectly activates MAPK8/MAPK9/MAPK10.
  RIPK2 indirectly induces expression of BCL2.
  BCL2 inhibits PPID.
  MAPK8/MAPK9/MAPK10 activates JUN by phosphorylation.
  The complex of ATG16L1 + ATG5 + ATG12 activates MAP1LC3A/MAP1LC3B/MAP1LC3C.
  MYD88 indirectly activates TBK1.
  TBK1 activates IRF3.
  IRF3 induces expression of 129651528 [IFNB]/129651532 [IFNB].
  RRAGB group (RRAGB, RRAGA, RRAGD, RRAGC, 129646178 [RRAGA_B]) activates MTOR/RPTOR/AKT1S1.
  1-Phosphatidyl-1D-myo-inositol 3-phosphate binds WIPI2/WIPI1.
  WIPI2/WIPI1 binds TECPR1.
  TECPR1 binds ATG5.
  MAP1LC3A/MAP1LC3B/MAP1LC3C binds SQSTM1 and CALCOCO2.
  CALCOCO2 binds UBA52 group (UBA52, RPS27A, UBC, UBB, 129647815 [RP-L40e], 129657441 [RP-S27Ae]) and SEPTIN2 group (SEPTIN2, SEPTIN12, SEPTIN9, SEPTIN8, SEPTIN6, SEPTIN11, SEPTIN7).
  SQSTM1 binds UBA52 group and SEPTIN2 group.
  C3 is linked to ATG16L1 (relation type not given).
  ATG16L1 is linked to MAP1LC3A/MAP1LC3B/MAP1LC3C (relation type not given).
  FNBP1/FNBP1L indirectly inhibits SQSTM1 and CALCOCO2.
  GLMN inhibits NLRP3.
  NLRP3 activates 129637908 [PYCARD].

## Genes
  HKDC1 (129619637): hexokinase [K00844; EC 2.7.1.1]
  HK1 (129619647): hexokinase [K00844; EC 2.7.1.1]
  HK2 (129622821): hexokinase [K00844; EC 2.7.1.1]
  HK3 (129642133): hexokinase [K00844; EC 2.7.1.1]
  PIK3C3 (129636129): phosphatidylinositol 3-kinase [K00914; EC 2.7.1.137]
  PIK3CA (129643848): phosphatidylinositol-4,5-bisphosphate 3-kinase catalytic subunit alpha/beta/delta [K00922; EC 2.7.1.153]
  PIK3CB (129644127): phosphatidylinositol-4,5-bisphosphate 3-kinase catalytic subunit alpha/beta/delta [K00922; EC 2.7.1.153]
  PIK3CD (129653077): phosphatidylinositol-4,5-bisphosphate 3-kinase catalytic subunit alpha/beta/delta [K00922; EC 2.7.1.153]
  PLCG1 (129625944): phosphatidylinositol phospholipase C, gamma-1 [K01116; EC 3.1.4.11]
  CAPN1 (129652342): calpain-1 [K01367; EC 3.4.22.52]
  BAX (129632171): apoptosis regulator BAX [K02159]
  BCL2 (129636234): apoptosis regulator Bcl-2 [K02161]
  NFKB1 (129657537): nuclear factor NF-kappa-B p105 subunit [K02580]
  NFKBIB (129631011): NF-kappa-B inhibitor beta [K02581]
  PIK3R2 (129623668): phosphoinositide-3-kinase regulatory subunit alpha/beta/delta [K02649]
  PIK3R1 (129633234): phosphoinositide-3-kinase regulatory subunit alpha/beta/delta [K02649]
  PIK3R3 (129655509): phosphoinositide-3-kinase regulatory subunit alpha/beta/delta [K02649]
  RIPK1 (129645375): receptor-interacting serine/threonine-protein kinase 1 [K02861; EC 2.7.11.1]
  UBA52 (129623612): ubiquitin-large subunit ribosomal protein L40e [K02927]
  129647815: ubiquitin-large subunit ribosomal protein L40e [K02927]
  RPS27A (129623085): ubiquitin-ribosomal protein eS31 fusion protein [K02977]
  129657441: ubiquitin-40S ribosomal protein S27a [K02977]
  GSK3B (129643572): glycogen synthase kinase 3 beta [K03083; EC 2.7.11.26]
  SKP1 (129632285): S-phase kinase-associated protein 1 isoform X1 [K03094]
  TNF (129647542): tumor necrosis factor superfamily, member 2 [K03156]
  TNFRSF1A (129643811): tumor necrosis factor receptor superfamily member 1A [K03158]
  TRADD (129631798): tumor necrosis factor receptor type 1-associated DEATH domain protein [K03171]
  TRAF2 (129623754): TNF receptor-associated factor 2 [K03173; EC 2.3.2.27]
  TRAF6 (129629321): TNF receptor-associated factor 6 [K03175; EC 2.3.2.27]
  129659069: cullin 1 [K03347]
  CUL1 (129659640): cullin 1 [K03347]
  FBXW11 (129632855): F-box and WD-40 domain protein 1/11 [K03362]
  BTRC (129637020): F-box and WD-40 domain protein 1/11 [K03362]
  CAPN2 (129652888): calpain-2 [K03853; EC 3.4.22.53]
  RBX1 (129641912): E3 ubiquitin-protein ligase RBX1 [K03868; EC 2.3.2.32]
  C3 (129626775): complement component 3 [K03990]
  EGFR (129634993): epidermal growth factor receptor [K04361; EC 2.7.10.1]
  MAPK1 (129629641): mitogen-activated protein kinase 1/3 [K04371; EC 2.7.11.24]
  MAPK3 (129637806): mitogen-activated protein kinase 1/3 [K04371; EC 2.7.11.24]
  IL1R1 (129622802): interleukin 1 receptor type I [K04386]
  CD14 (129633696): monocyte differentiation antigen CD14 [K04391]
  RAC1 (129638016): Ras-related C3 botulinum toxin substrate 1 [K04392]
  129650209: cell division control protein 42 [K04393]
  129627976: caspase 4 [K04394; EC 3.4.22.57, 3.4.22.64]
  TAB1 (129642410): TAK1-binding protein 1 [K04403]
  TAB2 (129620132): TAK1-binding protein 2 [K04404]
  MAP3K7 (129619945): mitogen-activated protein kinase kinase kinase 7 [K04427; EC 2.7.11.25]
  CRKL (129629669): C-crk adapter molecule crk [K04438]
  CRK (129649500): C-crk adapter molecule crk [K04438]
  MAPK8 (129621619): mitogen-activated protein kinase 8/9/10 (c-Jun N-terminal kinase) [K04440; EC 2.7.11.24]
  MAPK9 (129622338): mitogen-activated protein kinase 8/9/10 (c-Jun N-terminal kinase) [K04440; EC 2.7.11.24]
  MAPK10 (129658072): mitogen-activated protein kinase 8/9/10 (c-Jun N-terminal kinase) [K04440; EC 2.7.11.24]
  MAPK12 (129636274): p38 MAP kinase [K04441; EC 2.7.11.24]
  MAPK11 (129636337): p38 MAP kinase [K04441; EC 2.7.11.24]
  MAPK14 (129645985): p38 MAP kinase [K04441; EC 2.7.11.24]
  MAPK13 (129645986): p38 MAP kinase [K04441; EC 2.7.11.24]
  JUN (129655379): transcription factor AP-1 [K04448]
  AKT2 (129630832): RAC serine/threonine-protein kinase [K04456; EC 2.7.11.1]
  AKT1 (129633877): RAC serine/threonine-protein kinase [K04456; EC 2.7.11.1]
  AKT3 (129652971): RAC serine/threonine-protein kinase [K04456; EC 2.7.11.1]
  CHUK (129636846): inhibitor of nuclear factor kappa-B kinase subunit alpha [K04467; EC 2.7.11.10]
  RHOA (129635364): Ras homolog gene family, member A [K04513]
  ROCK1 (129636153): Rho-associated protein kinase 1 [K04514; EC 2.7.11.39]
  IL1B (129622427): interleukin 1 beta [K04519]
  BCL2L1 (129625823): Bcl-2-like 1 (apoptosis regulator Bcl-X) [K04570]
  RPS6KB1 (129649709): ribosomal protein S6 kinase beta [K04688; EC 2.7.11.1]
  RPS6KB2 (129652260): ribosomal protein S6 kinase beta [K04688; EC 2.7.11.1]
  ATM (129628377): serine-protein kinase ATM [K04728; EC 2.7.11.1]
  MYD88 (129635171): myeloid differentiation primary response protein MyD88 [K04729]
  NFKBIA (129634376): NF-kappa-B inhibitor alpha [K04734]
  RELA (129652322): transcription factor p65 [K04735]
  ITPR1 (129634755): inositol 1,4,5-triphosphate receptor type 1 [K04958]
  ITPR2 (129646366): inositol 1,4,5-triphosphate receptor type 2 [K04959]
  TBK1 (129650878): TANK-binding kinase 1 [K05410; EC 2.7.11.10]
  IRF3 (129632455): interferon regulatory factor 3 [K05411]
  129651528: interferon beta-3 [K05415]
  129651532: interferon beta-3 [K05415]
  CSF2 (129642099): granulocyte-macrophage colony-stimulating factor [K05427]
  IL18 (129628555): interleukin 18 [K05482]
  ACTB (129638116): actin beta/gamma 1 [K05692]
  ACTG1 (129648746): actin beta/gamma 1 [K05692]
  ACTN1 (129621715): actinin alpha 1/4 [K05699]
  ACTN4 (129632115): actinin alpha 1/4 [K05699]
  VCL (129620501): vinculin [K05700]
  SRC (129625921): tyrosine-protein kinase Src [K05704; EC 2.7.10.2]
  ITGB1 (129625395): integrin beta 1 [K05719]
  129637122: integrin beta 1 [K05719]
  PTK2 (129626528): focal adhesion kinase 1 [K05725; EC 2.7.10.2]
  BCAR1 (129631019): breast cancer anti-estrogen resistance 1 [K05726]
  WASF2 (129646972): WAS protein family, member 2 [K05748]
  WASF1 (129619819): WAS protein family, member 1 [K05753]
  ARPC5L (129623543): actin related protein 2/3 complex, subunit 5 [K05754]
  ARPC5 (129653339): actin related protein 2/3 complex, subunit 5 [K05754]
  ARPC4 (129635242): actin related protein 2/3 complex, subunit 4 [K05755]
  ARPC3 (129630024): actin related protein 2/3 complex, subunit 3 [K05756]
  ARPC1A (129637366): actin related protein 2/3 complex, subunit 1A/1B [K05757]
  ARPC1B (129637742): actin related protein 2/3 complex, subunit 1A/1B [K05757]
  ARPC2 (129646752): actin related protein 2/3 complex, subunit 2 [K05758]
  PFN4 (129623399): profilin [K05759]
  129640154: profilin [K05759]
  PFN3 (129642138): profilin [K05759]
  PFN2 (129644046): profilin [K05759]
  PFN1 (129649401): profilin [K05759]
  PXN (129630402): paxillin [K05760]
  PLCD1 (129635531): phosphatidylinositol phospholipase C, delta [K05857; EC 3.1.4.11]
  PLCD4 (129646764): phosphatidylinositol phospholipase C, delta [K05857; EC 3.1.4.11]
  PLCD3 (129648884): phosphatidylinositol phospholipase C, delta [K05857; EC 3.1.4.11]
  PLCB2 (129621219): phosphatidylinositol phospholipase C, beta [K05858; EC 3.1.4.11]
  PLCB1 (129625261): phosphatidylinositol phospholipase C, beta [K05858; EC 3.1.4.11]
  PLCB4 (129625265): phosphatidylinositol phospholipase C, beta [K05858; EC 3.1.4.11]
  PLCB3 (129652380): phosphatidylinositol phospholipase C, beta [K05858; EC 3.1.4.11]
  PLCG2 (129630901): phosphatidylinositol phospholipase C, gamma-2 [K05859; EC 3.1.4.11]
  PLCE1 (129637053): phosphatidylinositol phospholipase C, epsilon [K05860; EC 3.1.4.11]
  PLCZ1 (129640330): phosphatidylinositol phospholipase C, zeta [K05861; EC 3.1.4.11]
  VDAC1 (129632220): voltage-dependent anion channel protein 1 [K05862]
  PPID (129630399): peptidyl-prolyl isomerase D [K05864; EC 5.2.1.8]
  PRKCD (129635170): novel protein kinase C delta type [K06068; EC 2.7.11.13]
  HCLS1 (129643590): cortactin [K06106]
  CTTN (129652223): cortactin [K06106]
  TLN2 (129621364): talin [K06271]
  TLN1 (129650218): talin [K06271]
  ILK (129629039): integrin-linked kinase [K06272; EC 2.7.11.1]
  ITGA5 (129655052): integrin alpha 5 [K06484]
  MDM2 (129651287): E3 ubiquitin-protein ligase Mdm2 [K06643; EC 2.3.2.27]
  UBE2D4 (129635274): ubiquitin-conjugating enzyme E2 D [K06689; EC 2.3.2.23]
  UBE2D1 (129637056): ubiquitin-conjugating enzyme E2 D [K06689; EC 2.3.2.23]
  129639235: ubiquitin-conjugating enzyme E2 D [K06689; EC 2.3.2.23]
  UBE2D3 (129657542): ubiquitin-conjugating enzyme E2 D [K06689; EC 2.3.2.23]
  FOXO1 (129624406): forkhead box protein O1 [K07201]
  MTOR (129653055): serine/threonine-protein kinase mTOR [K07203; EC 2.7.11.1]
  RPTOR (129648732): regulatory associated protein of mTOR [K07204]
  IKBKB (129642972): inhibitor of nuclear factor kappa-B kinase subunit beta [K07209; EC 2.7.11.10]
  IKBKG (129639558): inhibitor of nuclear factor kappa-B kinase subunit gamma [K07210]
  BCL10 (129655200): B-cell CLL/lymphoma 10 [K07368]
  MALT1 (129636272): mucosa-associated lymphoid tissue lymphoma translocation protein 1 [K07369; EC 3.4.22.-]
  ARF1 (129622975): ADP-ribosylation factor 1/2 [K07937]
  129648873: ADP-ribosylation factor 1/2 [K07937]
  ARF6 (129621306): ADP-ribosylation factor 6 [K07941]
  PIK3R4 (129644331): phosphoinositide-3-kinase, regulatory subunit 4 [K08333; EC 2.7.11.1]
  BECN1 (129648952): beclin [K08334]
  BECN2 (129653971): beclin [K08334]
  ATG12 (129620819): ubiquitin-like protein ATG12 [K08336]
  ATG5 (129619863): autophagy-related protein 5 [K08339]
  CAPNS1 (129631973): calpain, small subunit 1 [K08583]
  NOD1 (129659260): nucleotide-binding oligomerization domain-containing protein 1 [K08727]
  UBC (129630414): ubiquitin B/C [K08770]
  UBB (129649223): ubiquitin B/C [K08770]
  GSK3A (129631415): glycogen synthase kinase 3 alpha [K08822; EC 2.7.11.26]
  RIPK2 (129627097): receptor-interacting serine/threonine-protein kinase 2 [K08846; EC 2.7.11.1]
  FOXO3 (129619834): forkhead box protein O3 [K09408]
  TRAF5 (129653405): TNF receptor-associated factor 5 [K09849]
  CXCL8 (129657274): interleukin 8 [K10030]
  TLR4 (129650714): toll-like receptor 4 [K10160]
  MYL2 (129629903): myosin regulatory light chain 2 [K10351]
  MAP1LC3A (129625868): microtubule-associated protein 1 light chain [K10435]
  MAP1LC3B (129631341): microtubule-associated protein 1 light chain [K10435]
  MAP1LC3C (129653972): microtubule-associated protein 1 light chain [K10435]
  UBE2N (129655336): ubiquitin-conjugating enzyme E2 N [K10580; EC 2.3.2.23]
  UBE2V1 (129626082): ubiquitin-conjugating enzyme E2 variant [K10704]
  H3-4 (129623019): histone H3.1t [K11253]
  129639200: histone H3.3A-like [K11253]
  129645572: histone H3.1 [K11253]
  129645574: histone H3.1 [K11253]
  129645577: histone H3.1 [K11253]
  129645578: histone H3.1-like [K11253]
  129652912: histone H3.3A [K11253]
  129652933: histone H3.3C-like [K11253]
  129654803: histone H3 [K11253]
  RNF31 (129621038): E3 ubiquitin-protein ligase RNF31 [K11974; EC 2.3.2.31]
  FOXO4 (129639408): forkhead box protein O4 [K12358]
  ELMO1 (129659209): engulfment and cell motility protein 1 [K12366]
  CCL5 (129651399): C-C motif chemokine 5 [K12499]
  MYL7 (129658594): myosin regulatory light chain 7 [K12754]
  MYL9 (129625901): myosin regulatory light chain 9 [K12755]
  MYL11 (129637599): fast skeletal myosin light chain 2 [K12758]
  TAB3 (129639237): TAK1-binding protein 3 [K12793]
  129637908: apoptosis-associated speck-like protein containing a CARD [K12799]
  NLRP3 (129642145): NACHT, LRR and PYD domains-containing protein 3 [K12800]
  NAIP (129633028): baculoviral IAP repeat-containing protein 1 [K12807]
  U2AF1L4 (129632135): splicing factor U2AF 35 kDa subunit [K12836]
  U2AF1 (129644237): splicing factor U2AF 35 kDa subunit [K12836]
  DOCK1 (129637013): dedicator of cytokinesis protein 1 [K13708]
  SQSTM1 (129622495): sequestosome 1 [K14381]
  BNIP3 (129637017): BCL2/adenovirus E1B 19 kDa protein-interacting protein 3 [K15464]
  AKT1S1 (129631942): proline-rich AKT1 substrate 1 [K16184]
  RRAGB (129639069): Ras-related GTP-binding protein A/B [K16185]
  129646178: Ras-related GTP-binding protein A/B [K16185]
  RRAGA (129649965): Ras-related GTP-binding protein A/B [K16185]
  RRAGD (129619962): Ras-related GTP-binding protein C/D [K16186]
  RRAGC (129655652): Ras-related GTP-binding protein C/D [K16186]
  SEPTIN12 (129637625): septin 3/9/12 [K16938]
  SEPTIN9 (129648687): septin 3/9/12 [K16938]
  SEPTIN8 (129628352): septin 6/8/11 [K16939]
  SEPTIN6 (129639305): septin 6/8/11 [K16939]
  SEPTIN11 (129658007): septin 6/8/11 [K16939]
  SEPTIN2 (129655792): septin 2 [K16942]
  SEPTIN7 (129659219): septin 7 [K16944]
  ACTR2 (129623255): actin-related protein 2 [K17260]
  ROCK2 (129623455): Rho-associated protein kinase 2 [K17388; EC 2.7.11.39]
  FOXO6 (129655604): forkhead box protein O6 [K17847]
  ATG14 (129621561): beclin 1-associated autophagy-related key regulator [K17889]
  ATG16L1 (129655734): autophagy-related protein 16-1 [K17890]
  WIPI2 (129637473): autophagy-related protein 18 [K17908]
  WIPI1 (129648547): autophagy-related protein 18 [K17908]
  TECPR1 (129637588): tectonin beta-propeller repeat-containing protein 1 [K17988]
  PRKCE (129623007): novel protein kinase C epsilon type [K18050; EC 2.7.11.13]
  PRKCQ (129625335): novel protein kinase C theta type [K18052; EC 2.7.11.13]
  CYTH2 (129631103): cytohesin [K18441]
  CYTH3 (129637238): cytohesin [K18441]
  CYTH4 (129646991): cytohesin [K18441]
  CYTH1 (129648709): cytohesin [K18441]
  ACTR3 (129646522): actin-related protein 3 [K18584]
  129649803: actin-related protein 3 [K18584]
  ACTR3B (129659690): actin-related protein 3 [K18584]
  ELMO2 (129626032): engulfment and cell motility protein 2 [K18985]
  FNBP1 (129623645): formin-binding protein 1 [K20121]
  FNBP1L (129655112): formin-binding protein 1 [K20121]
  CALCOCO2 (129649103): calcium-binding and coiled-coil domain-containing protein 2 [K21348]
  GLMN (129655132): glomulin [K23345]
  WASL (129659453): neural Wiskott-Aldrich syndrome protein [K23612]
  TNIP1 (129635724): TNFAIP3-interacting protein 1 [K23829]
